# MYCBP
Organism: Homo sapiens

Predicted complexes listed under this subunit:
1. MYCBP, DPP7 [Havugimana2012]
2. AKAP8, MYCBP, AKAP8L [hu.MAP3]